Organism: Calotropis gigantea
Source: CgiganteaCyc enzyme list, placed on PMN pathways by enzyme name (computationally predicted pathway/genome database)

Reaction steps:
1. cycloartenol + NADPH + H+ => 24(25)-dihydrocycloartenol + NADP+ (EC 1.3.1.72)
   no enzyme is linked to this step in the database
2. 24(25)-dihydrocycloartenol + 6 ferrocytochrome b5 + 3 dioxygen + 5 H+ => (3β,9β)-4α-demethyl-4α-carboxy-9,19-cyclolanost-3-ol + 6 ferricytochrome b5 + 4 H2O (EC 1.14.18.9)
   no enzyme is linked to this step in the database
3. (3β,9β)-4α-demethyl-4α-carboxy-9,19-cyclolanost-3-ol + NAD+ => 31-norcycloartanone + NADH + CO2 (EC 1.1.1.418)
   no enzyme is linked to this step in the database
4. 31-norcycloartanone + NADPH + H+ => 31-norcycloartanol + NADP+ (EC 1.1.1.270)
   no enzyme is linked to this step in the database
5. 31-norcycloartanol => 4α,14α-dimethyl-cholesta-8-enol (EC 5.5.1.9)
   no enzyme is linked to this step in the database
6. 4α,14α-dimethyl-cholesta-8-enol + 3 dioxygen + 3 reduced [NADPH-hemoprotein reductase] => 4α-methyl-cholesta-8,14-dienol + formate + 4 H2O + 3 oxidized [NADPH-hemoprotein reductase] + H+ (EC 1.14.14.154)
   no enzyme is linked to this step in the database
7. 4α-methyl-cholesta-8,14-dienol + NADPH + H+ => 4α-methyl-cholesta-8-enol + NADP+ (EC 1.3.1.70)
   no enzyme is linked to this step in the database
8. 4α-methyl-cholesta-8-enol <=> 4α-methyl-5α-cholest-7-en-3β-ol (EC 5.3.3.5)
   no enzyme is linked to this step in the database
9. 4α-methyl-5α-cholest-7-en-3β-ol + 6 ferrocytochrome b5 + 3 dioxygen + 5 H+ => 4α-carboxy-5α-cholest-7-en-3β-ol + 6 ferricytochrome b5 + 4 H2O (EC 1.14.18.M9)
   no enzyme is linked to this step in the database
10. 4α-carboxy-5α-cholest-7-en-3β-ol + NAD+ => lathosterone + NADH + CO2 (EC 1.1.1.418)
   no enzyme is linked to this step in the database
11. lathosterone + NADPH + H+ => lathosterol + NADP+ (EC 1.1.1.270)
   no enzyme is linked to this step in the database
12. lathosterol + 2 ferrocytochrome b5 + dioxygen + 2 H+ => 7-dehydrocholesterol + 2 ferricytochrome b5 + 2 H2O (EC 1.14.19.20)
   no enzyme is linked to this step in the database
13. 7-dehydrocholesterol + NADPH + H+ => cholesterol + NADP+ (EC 1.3.1.21)
   enzyme: 7-dehydrocholesterol reductase, encoded by CAL_G001305

Genes (1): CAL_G001305

This is the pathway cholesterol biosynthesis (plants, early side-chain reductase)

Identifier: PWY18C3-1
Pathway class: Sterol Biosynthesis
Linked pathways: cycloartenol -> cycloartenol biosynthesis; cholesterol -> solasodine and soladulcidine biosynthesis
Expected taxonomic range: Viridiplantae
Expected taxonomic range: Viridiplantae
References: PMID 4207200, 10852933, 25556315, 11393511, 20935049, 11125077, 11519011, 12692338, 12226510, 23717318, 17157337, 16298403, 23788733, 22180624, 17090106, 23473422, 21902244, 26671544, 26276843, 8031136, 21147141, 26876023, 28005066, 25217510

Summary (from the reference record of this pathway):
Until recently the biosynthesis of cholesterol in plants was poorly understood and only a few enzymes involved in this pathway had been characterized [PMID 25217510]. On the other hand, this pathway has been elucidated in much more detail in animals (see for instance superpathway of cholesterol biosynthesis) [PMID 21902244]. Cholesterol has been found in plants at much lower concentrations than in animals, i.e. 1-2% of the total sterols but can accumulate to significant higher levels in Solanaceae. The more prominent sterols in plants, which have been investigated in more detail are the phytosterols (C24-alkylsterols), (see phytosterol biosynthesis (plants)). The observation that cholesterol level and steroidal glycoalkaloid biosynthesis in potato appeared to be connected confirmed previous results and laid the foundation to studies that implicated the involvement of cholesterol in the biosynthesis of steroidal glycoalkaloids [PMID 23473422]. Because of their adverse effects in human diet steroidal glycoalkaloids are considered a health threat [PMID 17090106], a fact which in view of the advantageous pharmaceutical properties of steroidal glycoalkaloids resulted in considerable efforts to elucidate the underlying pathways of cholesterol, α-tomatine in tomato (see solasodine and soladulcidine biosynthesis, α-tomatine biosynthesis) [PMID 22180624, 23788733] and α-chaconine and α-solanine in potato (see α-solanine/α-chaconine biosynthesis) [PMID 16298403, 17157337]. Furthermore, cholesterol is an important component of membranes and protective surface layers and gives rise to phytoecdysteroids [PMID 11393511, 25556315]. The finding that cholesterol is usually present in plants in only diminutive amounts but rises to significant higher levels in members of the Solaneceae family suggests that the biosynthesis of cholesterol in those species might be distinct from that of other plants. For instance, in Nicotiana benthamiana the level of cholesterol reaches up to 12% of the total sterols in this plant [PMID 26671544]. The cholesterol biosynthetic pathway is the gateway to various steroids and vitamins, e.g. vitamin D3 (see vitamin D3 biosynthesis) [PMID 23717318]. Metabolic intermediates such as cycloartenol and desmosterol are branching points that either give way to plant C-24 alkylsterols (see phytosterol biosynthesis (plants)) or cholesterol. That depends on the activity of basically two enzymes competing for those substrates, i.e. the sterol C-24 methyltransferase 1 which steers the flux of carbon towards C-24 alkylsterols and in doing so lowers cholesterol biosynthesis [PMID 10852933, 12226510, 12692338] and the sterol side chain reductase (SSR2) which has been shown to form respective precursor and cholesterol by reducing the side chain of cycloartenol and desmosterol [PMID 25217510]. Using the human 24-dehydrocholesterol reductase (DHCR24) [PMID 11519011] as probe and performing an blast against the potato unigene database [PMID 11125077] and the tomato database [PMID 20935049] resulted in the identification of cDNA's (SSR2s) which encoded sterol side chain reductases in potato and tomato able to carry out the reduction of cycloartenol to form cycloartanol and desmosterol to yield cholesterol, respectively [PMID 25217510]. The SSR2 cDNA of tomato was then used in a similar fashion to identify the entire set of cholesterogenesis genes in Solanum lycopersicum and Nicotiana benthamiana, and translating this information into the reaction sequence required for the biosynthesis of cholesterol in plants [PMID 28005066, 26876023]. It was found that the catalyzing proteins of this pathway often are promiscuous and are active in related pathways such as phytosterol biosynthesis (plants) as well. This is in accordance with the evolutionary 'patchwork' hypothesis, proposing that ancestral enzymes with low substrate specificity develop narrower specificities through duplication and diversification over time, which eventually result in the genesis of new pathways with enzymes of new catalytic properties [PMID 4207200, 26276843]. This is exemplified by the C4-demethylation complex formed by sterol methyl oxidases (SMO's), 3β-hydroxysteroid dehydrogenase/C4-decarboxylase (3βHSD), and 3-oxosteroid reductase (SDR) [PMID 8031136, 21902244, 21147141]. In the cholesterol biosynthesis (plants) the tomato and Nicotiana benthamiana SMO3 and 4 encoded proteins have been found to be specific for this pathway, whereas the SMO1 and 2 encoded proteins are catalyzing reactions in the phytosterol biosynthesis (plants). Since both groups of SMO's are in a multi-enzyme complex with the promiscuous 3βHSD and SDR encoded proteins, the specificity of the SMO's determines in what pathway, cholesterol biosynthesis (plants) or phytosterol biosynthesis (plants), those enzyme complexes operate [PMID 28005066, 26876023].
